One subsystem of EMBL GEMs Snodgrassella alvi wkB2, a genome-scale metabolic model of Snodgrassella alvi wkB2: 70 reactions and 4 genes.
The model file names no subsystems; reactions are grouped by the subsystem or pathway that their identifiers have in BiGG, VMH, KEGG or MetaCyc, so a group may be only a fragment of its pathway.

1. 4-aminobutyrate transport via diffusion (extracellular to periplasm)
   4-Aminobutanoate [extracellular space] ⇌ 4-Aminobutanoate [periplasm]

2. Acetoacetate transport via diffusion (extracellular to periplasm)
   Acetoacetate [extracellular space] ⇌ Acetoacetate [periplasm]

3. Acetate transport via diffusion (extracellular to periplasm)
   Acetate [extracellular space] ⇌ Acetate [periplasm]
   Genes: SALWKB2_RS11685 [WP_025330946_1] or SALWKB2_RS10000 [WP_025331539_1]

4. Adenine transport via diffusion (extracellular to periplasm)
   Adenine [extracellular space] ⇌ Adenine [periplasm]

5. L-alanine transport via diffusion (extracellular to periplasm)
   L-Alanine [extracellular space] ⇌ L-Alanine [periplasm]

6. L-arginine transport via diffusion (extracellular to periplasm)
   L-Arginine [extracellular space] ⇌ L-Arginine [periplasm]

7. L-asparagine transport via diffusion (extracellular to periplasm)
   L-Asparagine [extracellular space] ⇌ L-Asparagine [periplasm]

8. Beta-alanine transport via diffusion (extracellular to periplasm)
   Beta-Alanine [extracellular space] ⇌ Beta-Alanine [periplasm]

9. Butyrate transport via diffusion (extracellular to periplasm)
   Butyrate (n-C4:0) [extracellular space] ⇌ Butyrate (n-C4:0) [periplasm]
   Genes: SALWKB2_RS11685 [WP_025330946_1] or SALWKB2_RS10000 [WP_025331539_1]

10. Calcium (Ca+2) transport via diffusion (extracellular to periplasm), EC 3.6.3.8
   Calcium [extracellular space] ⇌ Calcium [periplasm]
   Genes: SALWKB2_RS11685 [WP_025330946_1] or SALWKB2_RS10000 [WP_025331539_1]

11. Cadmium (Cd+2) transport via diffusion (extracellular to periplasm)
   Cadmium [extracellular space] ⇌ Cadmium [periplasm]
   Genes: SALWKB2_RS11685 [WP_025330946_1] or SALWKB2_RS10000 [WP_025331539_1]

12. Citrate transport via diffusion (extracellular to periplasm)
   Citrate [extracellular space] ⇌ Citrate [periplasm]

13. Chloride (Cl-1) transport via diffusion (extracellular to periplasm)
   Chloride [extracellular space] ⇌ Chloride [periplasm]
   Genes: SALWKB2_RS11685 [WP_025330946_1] or SALWKB2_RS10000 [WP_025331539_1]

14. CO2 transport via diffusion (extracellular to periplasm)
   CO2 [extracellular space] ⇌ CO2 [periplasm]
   Genes: SALWKB2_RS11685 [WP_025330946_1] or SALWKB2_RS10000 [WP_025331539_1]

15. Copper (Cu+2) transport via diffusion (extracellular to periplasm)
   Cu2+ [extracellular space] ⇌ Cu2+ [periplasm]
   Genes: SALWKB2_RS11685 [WP_025330946_1] or SALWKB2_RS10000 [WP_025331539_1]

16. Copper (Cu+1) transport via diffusion (extracellular to periplasm)
   Cu+ [extracellular space] ⇌ Cu+ [periplasm]
   Genes: SALWKB2_RS11685 [WP_025330946_1] or SALWKB2_RS10000 [WP_025331539_1]

17. Decanoate transport via diffusion (extracellular to periplasm)
   Decanoate (n-C10:0) [extracellular space] ⇌ Decanoate (n-C10:0) [periplasm]

18. D-lactate transport via diffusion (extracellular to periplasm)
   D-Lactate [extracellular space] ⇌ D-Lactate [periplasm]

19. D-serine transport via diffusion (extracellular to periplasm)
   D-Serine [extracellular space] ⇌ D-Serine [periplasm]

20. Ethanol transport via diffusion (extracellular to periplasm)
   Ethanol [extracellular space] ⇌ Ethanol [periplasm]
   Genes: SALWKB2_RS11685 [WP_025330946_1] or SALWKB2_RS10000 [WP_025331539_1]

21. Iron (II) transport via diffusion (extracellular to periplasm)
   Fe2+ [extracellular space] ⇌ Fe2+ [periplasm]
   Genes: SALWKB2_RS11685 [WP_025330946_1] or SALWKB2_RS10000 [WP_025331539_1]

22. Iron (III) transport via diffusion (extracellular to periplasm)
   Fe3+ [extracellular space] ⇌ Fe3+ [periplasm]
   Genes: SALWKB2_RS11685 [WP_025330946_1] or SALWKB2_RS10000 [WP_025331539_1]

23. Formate transport via diffusion (extracellular to periplasm)
   Formate [extracellular space] ⇌ Formate [periplasm]
   Genes: SALWKB2_RS11685 [WP_025330946_1] or SALWKB2_RS10000 [WP_025331539_1]

24. Fumarate transport via diffusion (extracellular to periplasm)
   Fumarate [extracellular space] ⇌ Fumarate [periplasm]

25. Glycero-3-phosphoethanolamine transport via diffusion (extracellular to periplasm)
   Sn-Glycero-3-phosphoethanolamine [extracellular space] ⇌ Sn-Glycero-3-phosphoethanolamine [periplasm]

26. D-gluconate transport via diffusion (extracellular to periplasm)
   D-Gluconate [extracellular space] ⇌ D-Gluconate [periplasm]

27. Glucose transport via diffusion (extracellular to periplasm)
   D-Glucose [extracellular space] ⇌ D-Glucose [periplasm]

28. D-glucuronat transport via diffusion (extracellular to periplasm)
   D-Glucuronate [extracellular space] ⇌ D-Glucuronate [periplasm]
   Genes: SALWKB2_RS11685 [WP_025330946_1] or SALWKB2_RS10000 [WP_025331539_1]

29. Glycine betaine transport via diffusion (extracellular to periplasm)
   Glycine betaine [extracellular space] ⇌ Glycine betaine [periplasm]

30. Glycerol transport via diffusion (extracellular to periplasm)
   Glycerol [extracellular space] ⇌ Glycerol [periplasm]
   Genes: SALWKB2_RS11685 [WP_025330946_1] or SALWKB2_RS10000 [WP_025331539_1]

31. Glycine transport via diffusion (extracellular to periplasm)
   Glycine [extracellular space] ⇌ Glycine [periplasm]

32. H2O transport via diffusion (extracellular to periplasm)
   H2O [extracellular space] ⇌ H2O [periplasm]
   Genes: SALWKB2_RS11685 [WP_025330946_1] or SALWKB2_RS08950 [WP_025331335_1] or SALWKB2_RS10000 [WP_025331539_1] (can also be spontaneous)

33. Hydrogen transport via diffusion (extracellular to periplasm)
   H2 [extracellular space] ⇌ H2 [periplasm]
   Genes: SALWKB2_RS11685 [WP_025330946_1] or SALWKB2_RS10000 [WP_025331539_1]

34. Proton transport via diffusion (extracellular to periplasm)
   H+ [extracellular space] ⇌ H+ [periplasm]
   Genes: SALWKB2_RS11685 [WP_025330946_1] or SALWKB2_RS10000 [WP_025331539_1]

35. Hypoxanthine transport via diffusion (extracellular to periplasm)
   Hypoxanthine [extracellular space] ⇌ Hypoxanthine [periplasm]
   Genes: SALWKB2_RS11685 [WP_025330946_1] or SALWKB2_RS10000 [WP_025331539_1]

36. Citrate transport via diffusion extracellular to periplasm
   Isocitrate [extracellular space] ⇌ Isocitrate [periplasm]

37. L-isoleucine transport via diffusion (extracellular to periplasm)
   L-Isoleucine [extracellular space] ⇌ L-Isoleucine [periplasm]
   Genes: SALWKB2_RS11685 [WP_025330946_1] or SALWKB2_RS10000 [WP_025331539_1]

38. Potassium transport via diffusion (extracellular to periplasm)
   Potassium [extracellular space] ⇌ Potassium [periplasm]
   Genes: SALWKB2_RS11685 [WP_025330946_1] or SALWKB2_RS10000 [WP_025331539_1]

39. L-alanyl-L-glutamate transport via diffusion (extracellular to periplasm)
   L-alanine-L-glutamate [extracellular space] ⇌ L-alanine-L-glutamate [periplasm]

40. L-leucine transport via diffusion (extracellular to periplasm)
   L-Leucine [extracellular space] ⇌ L-Leucine [periplasm]
   Genes: SALWKB2_RS11685 [WP_025330946_1] or SALWKB2_RS10000 [WP_025331539_1]

41. L-lactate transport via diffusion (extracellular to periplasm)
   L-Lactate [extracellular space] ⇌ L-Lactate [periplasm]

42. L-lysine transport via diffusion (extracellular to periplasm)
   L-Lysine [extracellular space] ⇌ L-Lysine [periplasm]
   Genes: SALWKB2_RS11685 [WP_025330946_1] or SALWKB2_RS10000 [WP_025331539_1]

43. Methanol transport via diffusion (extracellular to periplasm)
   Methanol [extracellular space] ⇌ Methanol [periplasm]
   Genes: SALWKB2_RS11685 [WP_025330946_1] or SALWKB2_RS10000 [WP_025331539_1]

44. Magnesium (Mg+2) transport via diffusion (extracellular to periplasm)
   Magnesium [extracellular space] ⇌ Magnesium [periplasm]
   Genes: SALWKB2_RS11685 [WP_025330946_1] or SALWKB2_RS10000 [WP_025331539_1]

45. Manganese (Mn+2) transport via diffusion (extracellular to periplasm)
   Mn2+ [extracellular space] ⇌ Mn2+ [periplasm]
   Genes: SALWKB2_RS11685 [WP_025330946_1] or SALWKB2_RS10000 [WP_025331539_1]

46. Molybdate transport via diffusion (extracellular to periplasm)
   Molybdate [extracellular space] ⇌ Molybdate [periplasm]
   Genes: SALWKB2_RS11685 [WP_025330946_1] or SALWKB2_RS10000 [WP_025331539_1]

47. Methanesulfonate transport via diffusion (extracellular to periplasm)
   Methanesulfonate [extracellular space] ⇌ Methanesulfonate [periplasm]
   Genes: SALWKB2_RS11685 [WP_025330946_1] or SALWKB2_RS10000 [WP_025331539_1]

48. Sodium transport via diffusion (extracellular to periplasm)
   Sodium [extracellular space] ⇌ Sodium [periplasm]
   Genes: SALWKB2_RS11685 [WP_025330946_1] or SALWKB2_RS10000 [WP_025331539_1]

49. Ammonia transport via diffusion (extracellular to periplasm)
   Ammonium [extracellular space] ⇌ Ammonium [periplasm]
   Genes: SALWKB2_RS11685 [WP_025330946_1] or SALWKB2_RS10000 [WP_025331539_1] (can also be spontaneous)

50. Nickel transport via diffusion (extracellular to periplasm)
   Nickel [extracellular space] ⇌ Nickel [periplasm]
   Genes: SALWKB2_RS11685 [WP_025330946_1] or SALWKB2_RS10000 [WP_025331539_1]

51. Nitrite transport via diffusion (extracellular to periplasm)
   Nitrite [extracellular space] ⇌ Nitrite [periplasm]
   Genes: SALWKB2_RS11685 [WP_025330946_1] or SALWKB2_RS10000 [WP_025331539_1]

52. Nitrate transport via diffusion (extracellular to periplasm)
   Nitrate [extracellular space] ⇌ Nitrate [periplasm]
   Genes: SALWKB2_RS11685 [WP_025330946_1] or SALWKB2_RS10000 [WP_025331539_1]

53. Oxaloacetate transport via diffusion extracellular to periplasm, EC 5.3.2.2
   Oxaloacetate [extracellular space] ⇌ Oxaloacetate [periplasm]

54. Octanoate transport via diffusion (extracellular to periplasm)
   Octanoate (n-C8:0) [extracellular space] ⇌ Octanoate (n-C8:0) [periplasm]

55. Orotate transport via diffusion (extracellular to periplasm)
   Orotate [extracellular space] ⇌ Orotate [periplasm]

56. Phosphate transport via diffusion (extracellular to periplasm)
   Phosphate [extracellular space] ⇌ Phosphate [periplasm]
   Genes: SALWKB2_RS11685 [WP_025330946_1] or SALWKB2_RS10000 [WP_025331539_1]

57. Propionate transport via diffusion
   Propionate (n-C3:0) [extracellular space] ⇌ Propionate (n-C3:0) [periplasm]
   Genes: SALWKB2_RS11685 [WP_025330946_1] or SALWKB2_RS10000 [WP_025331539_1]

58. L-Prolinylglycine transport via diffusion (extracellular to periplasm)
   L-Prolinylglycine [extracellular space] ⇌ L-Prolinylglycine [periplasm]

59. Putrescine transport via diffusion (extracellular to periplasm)
   Putrescine [extracellular space] ⇌ Putrescine [periplasm]

60. Pyruvate transport via diffusion (extracellular to periplasm)
   Pyruvate [extracellular space] ⇌ Pyruvate [periplasm]
   Genes: SALWKB2_RS11685 [WP_025330946_1] or SALWKB2_RS10000 [WP_025331539_1]

61. Salmochelin SX via diffusion extracellular to periplasm
   Salmochelin-SX [extracellular space] ⇌ Salmochelin-SX [periplasm]

62. L-serine transport via diffusion (extracellular to periplasm)
   L-Serine [extracellular space] ⇌ L-Serine [periplasm]

63. Shikimate transport via diffusion (extracellular to periplasm)
   Shikimate [extracellular space] ⇌ Shikimate [periplasm]

64. Sulfite transport via diffusion (extracellular to periplasm)
   Sulfite [extracellular space] ⇌ Sulfite [periplasm]
   Genes: SALWKB2_RS11685 [WP_025330946_1] or SALWKB2_RS10000 [WP_025331539_1]

65. Sulfate transport via diffusion (extracellular to periplasm)
   Sulfate [extracellular space] ⇌ Sulfate [periplasm]
   Genes: SALWKB2_RS11685 [WP_025330946_1] or SALWKB2_RS10000 [WP_025331539_1]

66. Succinate transport via diffusion (extracellular to periplasm)
   Succinate [extracellular space] ⇌ Succinate [periplasm]

67. Thiosulfate transport via diffusion (extracellular to periplasm)
   Thiosulfate [extracellular space] ⇌ Thiosulfate [periplasm]
   Genes: SALWKB2_RS11685 [WP_025330946_1] or SALWKB2_RS10000 [WP_025331539_1]

68. Urea transport via diffusion (extracellular to periplasm)
   Urea [extracellular space] ⇌ Urea [periplasm]
   Genes: SALWKB2_RS09990 [WP_025331537_1]

69. L-valine transport via diffusion (extracellular to periplasm)
   L-Valine [extracellular space] ⇌ L-Valine [periplasm]
   Genes: SALWKB2_RS11685 [WP_025330946_1] or SALWKB2_RS10000 [WP_025331539_1]

70. Zinc (Zn+2) transport via diffusion (extracellular to periplasm)
   Zinc [extracellular space] ⇌ Zinc [periplasm]
   Genes: SALWKB2_RS11685 [WP_025330946_1] or SALWKB2_RS10000 [WP_025331539_1]

Genes: SALWKB2_RS11685, SALWKB2_RS10000, SALWKB2_RS08950, SALWKB2_RS09990

Subsystem: Transport, Outer Membrane Porin